# C5-Branched dibasic acid metabolism - Pauljensenia hongkongensis
KEGG pathway phon00660
Organism: Pauljensenia hongkongensis (Prokaryotes > Bacteria > Actinomycetota > Pauljensenia)
The steps and any description are KEGG's general ones. This genome's genes are matched to them by orthology.
Only part of this genome's gene assignments is listed here.
Class: Metabolism > Carbohydrate metabolism

[Reactions]
  D-erythro-3-Methylmalate <=> 2-Oxobutanoate. 2-Oxobutanoate + CO2 + NADH + H+ <=> D-erythro-3-Methylmalate + NAD+ (R00994, EC 1.1.1.85). Catalysed by 3-isopropylmalate dehydrogenase: BH719_02255.
